Organism: Lodderomyces metapsilosis. Proteins placed by automatic annotation (unreviewed entries).

Member: 2-(3-amino-3-carboxypropyl)histidine synthase (EC 2.5.1.108). Genes: I9W82_004966 (A0A8H7ZE61)
  L-histidyl-[translation elongation factor 2] + S-adenosyl-L-methionine = 2-[(3S)-amino-3-carboxypropyl]-L-histidyl-[translation elongation factor 2] + S-methyl-5'-thioadenosine + H(+) [RHEA:36783]
Member: diphthine methyl ester synthase (EC 2.1.1.314). Genes: I9W82_004046 (A0A8H7ZGA2)
  2-[(3S)-amino-3-carboxypropyl]-L-histidyl-[translation elongation factor 2] + 4 S-adenosyl-L-methionine = diphthine methyl ester-[translation elongation factor 2] + 4 S-adenosyl-L-homocysteine + 3 H(+) [RHEA:42652]
Member. Genes: I9W82_004986 (A0A8H8D8Q6)
  [3Fe-4S](1+)-[protein] + Fe(2+)-[Dph3] = [3Fe-4S](0)-[protein] + Fe(3+)-[Dph3] [RHEA:71235]
  2 [3Fe-4S](0)-[protein] + 2 Fe(2+)-[Dph3] + NADH = 2 [4Fe-4S](1+)-[protein] + 2 [Dph3] + NAD(+) + H(+) [RHEA:71239]
Other members. Genes: I9W82_004844 (A0A8H7ZE66), I9W82_003503 (A0A8H7ZG07)

Pathway: peptidyl-diphthamide biosynthesis (protein modification) in Lodderomyces metapsilosis.
